Path2Models BMID000000141103: Styrene degradation
Organism: Tribolium castaneum
3 reactions and 3 genes.
The model assigns no subsystems; reactions are grouped by the KEGG pathway of their KEGG reaction, so a group may be only a fragment of its pathway. Arrows are two-way because the pipeline did not curate directions.

reaction | equation | compartment | EC | gene rule | PMID
4-Maleylacetoacetate cis-trans-isomerase | 4-maleylacetoacetate <-> 4-fumarylacetoacetate(2-) | intracellular | 5.2.1.2 | LOC662347 | -
4-fumarylacetoacetate fumarylhydrolase | H2O + 4-fumarylacetoacetate(2-) <-> H(+) + acetoacetate + fumarate(2-) | intracellular | 3.7.1.2 | Faa | -
Homogentisate:oxygen 1,2-oxidoreductase (decyclizing) | H(+) + 4-maleylacetoacetate <-> homogentisate + dioxygen | intracellular | 1.13.11.5 | hgo | -